Proline biosynthesis in Lacunisphaera limnophila IG16b

Genome GCF_001746835.1 (Verrucomicrobiota); 3 of 4 orthologous groups present.

- ProB, Glutamate 5-kinase (COG0263; EC 2.7.2.11): Verru16B_RS17095 (WP_069963420.1, 254 aa)
  L-glutamate + ATP = L-glutamyl 5-phosphate + ADP
- ProA, Gamma-glutamyl phosphate reductase (COG0014; EC 1.2.1.41): Verru16B_RS17100 (WP_069963421.1, 427 aa)
  L-glutamate 5-semialdehyde + phosphate + NADP(+) = L-glutamyl 5-phosphate + NADPH + H(+)
- ProC, Pyrroline-5-carboxylate reductase (COG0345; EC 1.5.1.2): Verru16B_RS12670 (WP_069962622.1, 270 aa)
  (1) L-proline + NAD(+) = (S)-1-pyrroline-5-carboxylate + NADH + 2 H(+). (2) L-proline + NADP(+) = (S)-1-pyrroline-5-carboxylate + NADPH + 2 H(+)
Not found in this genome: OCDMu (COG2423)
